MapMan bin: Lipid metabolism > fatty acid biosynthesis > acetyl-CoA carboxylation > polymeric acetyl-CoA carboxylase complex > BC-BCCP-BADC subcomplex > biotin carboxyl carrier subunit (BCCP)
Species: Marchantia polymorpha
Database: MapMan bin assignment (PLAZA 5.0)
Identifier: 5.1.3.2.3.2
Parent bin: Lipid metabolism > fatty acid biosynthesis > acetyl-CoA carboxylation > polymeric acetyl-CoA carboxylase complex > BC-BCCP-BADC subcomplex

Genes assigned to this bin (2):
- Mapoly0082s0078
- Mapoly0086s0045
